Organism: Coffea canephora
Source: PlantRegMap
Method: promoter scan with the factor's binding motif, no further support

Genes with the motif in their promoter (549):
Cc00_g00520, Cc00_g00560, Cc00_g00750, Cc00_g01780, Cc00_g03220, Cc00_g04170, Cc00_g04950, Cc00_g05210, Cc00_g05710, Cc00_g06490, Cc00_g06680, Cc00_g08030, Cc00_g08250, Cc00_g08370, Cc00_g09430, Cc00_g09800, Cc00_g09990, Cc00_g10230, Cc00_g11460, Cc00_g11630, Cc00_g11980, Cc00_g12150, Cc00_g12460, Cc00_g13050, Cc00_g13480,
Cc00_g13860, Cc00_g14690, Cc00_g14940, Cc00_g15150, Cc00_g15330, Cc00_g16690, Cc00_g17030, Cc00_g17540, Cc00_g17940, Cc00_g18140, Cc00_g18740, Cc00_g18760, Cc00_g19430, Cc00_g19460, Cc00_g19780, Cc00_g21470, Cc00_g21590, Cc00_g21840, Cc00_g22130, Cc00_g22250, Cc00_g22310, Cc00_g22450, Cc00_g22690, Cc00_g22940, Cc00_g24380,
Cc00_g24800, Cc00_g24960, Cc00_g25020, Cc00_g25080, Cc00_g25520, Cc00_g26200, Cc00_g27100, Cc00_g27440, Cc00_g27930, Cc00_g28500, Cc00_g29900, Cc00_g30090, Cc00_g30930, Cc00_g32690, Cc00_g35270, Cc01_g00210, Cc01_g00600, Cc01_g00920, Cc01_g02140, Cc01_g02250, Cc01_g02810, Cc01_g03380, Cc01_g04400, Cc01_g04640, Cc01_g05220,
Cc01_g05520, Cc01_g05630, Cc01_g07030, Cc01_g07060, Cc01_g07070, Cc01_g07550, Cc01_g07600, Cc01_g07620, Cc01_g08570, Cc01_g09560, Cc01_g10350, Cc01_g10390, Cc01_g10500, Cc01_g11180, Cc01_g12700, Cc01_g12760, Cc01_g12950, Cc01_g13030, Cc01_g13730, Cc01_g13770, Cc01_g14180, Cc01_g14350, Cc01_g14570, Cc01_g14720, Cc01_g15050,
Cc01_g15530, Cc01_g15840, Cc01_g16860, Cc01_g17420, Cc01_g17580, Cc01_g18630, Cc01_g18880, Cc01_g18960, Cc01_g19670, Cc01_g20130, Cc01_g21120, Cc02_g00060, Cc02_g00680, Cc02_g01950, Cc02_g02120, Cc02_g02490, Cc02_g02690, Cc02_g02980, Cc02_g03090, Cc02_g03230, Cc02_g03880, Cc02_g04540, Cc02_g04550, Cc02_g05430, Cc02_g05590,
Cc02_g05970, Cc02_g05980, Cc02_g06680, Cc02_g07800, Cc02_g08460, Cc02_g08590, Cc02_g09450, Cc02_g09550, Cc02_g09720, Cc02_g10290, Cc02_g10460, Cc02_g10910, Cc02_g11670, Cc02_g12200, Cc02_g12800, Cc02_g13450, Cc02_g13720, Cc02_g14120, Cc02_g14410, Cc02_g15040, Cc02_g15700, Cc02_g16530, Cc02_g16760, Cc02_g16880, Cc02_g17140,
Cc02_g18350, Cc02_g18370, Cc02_g19070, Cc02_g19440, Cc02_g19580, Cc02_g20880, Cc02_g21170, Cc02_g21310, Cc02_g21500, Cc02_g21760, Cc02_g21870, Cc02_g21950, Cc02_g22090, Cc02_g22160, Cc02_g22410, Cc02_g23040, Cc02_g23470, Cc02_g23790, Cc02_g23800, Cc02_g23880, Cc02_g24200, Cc02_g24330, Cc02_g25340, Cc02_g25480, Cc02_g26200,
Cc02_g26290, Cc02_g26920, Cc02_g28130, Cc02_g28640, Cc02_g28820, Cc02_g29550, Cc02_g29580, Cc02_g30040, Cc02_g30570, Cc02_g30740, Cc02_g30820, Cc02_g30910, Cc02_g31460, Cc02_g32530, Cc02_g33120, Cc02_g34480, Cc02_g34810, Cc02_g34880, Cc02_g35310, Cc02_g35570, Cc02_g35610, Cc02_g35620, Cc02_g35910, Cc02_g37250, Cc02_g37260,
Cc02_g38010, Cc02_g39020, Cc02_g39410, Cc02_g39840, Cc02_g39870, Cc03_g00420, Cc03_g00560, Cc03_g00770, Cc03_g00790, Cc03_g01540, Cc03_g01750, Cc03_g03290, Cc03_g05100, Cc03_g05140, Cc03_g05190, Cc03_g05660, Cc03_g05970, Cc03_g06240, Cc03_g06280, Cc03_g06460, Cc03_g06500, Cc03_g07500, Cc03_g07750, Cc03_g08270, Cc03_g08430,
Cc03_g08850, Cc03_g09420, Cc03_g10050, Cc03_g10310, Cc03_g10890, Cc03_g11390, Cc03_g11760, Cc03_g12650, Cc03_g13010, Cc03_g13560, Cc03_g14090, Cc03_g14430, Cc03_g15280, Cc03_g16000, Cc04_g00480, Cc04_g00490, Cc04_g00660, Cc04_g01080, Cc04_g01150, Cc04_g01380, Cc04_g01630, Cc04_g01930, Cc04_g02090, Cc04_g02160, Cc04_g02170,
Cc04_g02280, Cc04_g02290, Cc04_g03750, Cc04_g04340, Cc04_g05170, Cc04_g05500, Cc04_g05650, Cc04_g06020, Cc04_g06530, Cc04_g06970, Cc04_g07150, Cc04_g07360, Cc04_g07370, Cc04_g08570, Cc04_g08580, Cc04_g08630, Cc04_g08650, Cc04_g09030, Cc04_g09630, Cc04_g09690, Cc04_g10450, Cc04_g10670, Cc04_g12210, Cc04_g13500, Cc04_g13510,
Cc04_g13650, Cc04_g14560, Cc04_g14610, Cc04_g14750, Cc04_g15320, Cc04_g15850, Cc04_g16510, Cc04_g16660, Cc04_g16690, Cc05_g00770, Cc05_g01850, Cc05_g02650, Cc05_g03300, Cc05_g04950, Cc05_g05040, Cc05_g05170, Cc05_g05520, Cc05_g06030, Cc05_g06860, Cc05_g06930, Cc05_g07430, Cc05_g07690, Cc05_g07970, Cc05_g09080, Cc05_g09700,
Cc05_g10080, Cc05_g10610, Cc05_g10750, Cc05_g10930, Cc05_g11190, Cc05_g11410, Cc05_g11950, Cc05_g12270, Cc05_g12290, Cc05_g12300, Cc05_g12320, Cc05_g12470, Cc05_g12920, Cc05_g13260, Cc05_g15420, Cc06_g00830, Cc06_g01040, Cc06_g01190, Cc06_g01270, Cc06_g02170, Cc06_g02310, Cc06_g02380, Cc06_g02390, Cc06_g02440, Cc06_g02620,
Cc06_g02820, Cc06_g03000, Cc06_g03260, Cc06_g03280, Cc06_g03290, Cc06_g03400, Cc06_g03610, Cc06_g03680, Cc06_g03730, Cc06_g04010, Cc06_g04280, Cc06_g05100, Cc06_g05180, Cc06_g06610, Cc06_g07080, Cc06_g07690, Cc06_g08020, Cc06_g08470, Cc06_g08550, Cc06_g08590, Cc06_g08750, Cc06_g09160, Cc06_g09180, Cc06_g09610, Cc06_g09730,
Cc06_g10670, Cc06_g14140, Cc06_g15450, Cc06_g18310, Cc06_g18350, Cc06_g18470, Cc06_g18680, Cc06_g18770, Cc06_g18970, Cc06_g19020, Cc06_g19030, Cc06_g19420, Cc06_g19690, Cc06_g21750, Cc06_g22020, Cc06_g23260, Cc06_g23380, Cc07_g01340, Cc07_g01760, Cc07_g01910, Cc07_g03050, Cc07_g03530, Cc07_g03630, Cc07_g03810, Cc07_g03840,
Cc07_g03900, Cc07_g04330, Cc07_g04540, Cc07_g04690, Cc07_g04730, Cc07_g04750, Cc07_g04760, Cc07_g04790, Cc07_g04880, Cc07_g05650, Cc07_g05760, Cc07_g06180, Cc07_g06320, Cc07_g07640, Cc07_g07720, Cc07_g07790, Cc07_g08020, Cc07_g08100, Cc07_g08490, Cc07_g08510, Cc07_g08900, Cc07_g08950, Cc07_g08980, Cc07_g09370, Cc07_g09540,
Cc07_g09670, Cc07_g09730, Cc07_g10450, Cc07_g10680, Cc07_g11310, Cc07_g11340, Cc07_g11480, Cc07_g11510, Cc07_g11640, Cc07_g11720, Cc07_g12020, Cc07_g12660, Cc07_g12860, Cc07_g12920, Cc07_g13660, Cc07_g15390, Cc07_g16170, Cc07_g16430, Cc07_g17910, Cc07_g18050, Cc07_g18660, Cc07_g19700, Cc07_g20910, Cc08_g00450, Cc08_g01570,
Cc08_g02840, Cc08_g02980, Cc08_g03010, Cc08_g03910, Cc08_g04340, Cc08_g04730, Cc08_g04830, Cc08_g04850, Cc08_g04880, Cc08_g05530, Cc08_g05710, Cc08_g05720, Cc08_g05750, Cc08_g06300, Cc08_g07070, Cc08_g07670, Cc08_g07690, Cc08_g08150, Cc08_g08300, Cc08_g08320, Cc08_g08340, Cc08_g09070, Cc08_g09170, Cc08_g10080, Cc08_g10850,
Cc08_g11170, Cc08_g11260, Cc08_g11320, Cc08_g11340, Cc08_g11370, Cc08_g11380, Cc08_g11990, Cc08_g12490, Cc08_g12500, Cc08_g13130, Cc08_g13170, Cc08_g14320, Cc08_g15150, Cc08_g15160, Cc08_g15430, Cc08_g15550, Cc08_g15680, Cc08_g15920, Cc08_g16190, Cc09_g01450, Cc09_g01670, Cc09_g02190, Cc09_g02260, Cc09_g03220, Cc09_g03620,
Cc09_g05210, Cc09_g06990, Cc09_g07260, Cc09_g09710, Cc09_g10870, Cc10_g00580, Cc10_g01100, Cc10_g01210, Cc10_g02300, Cc10_g02480, Cc10_g04060, Cc10_g04560, Cc10_g05560, Cc10_g06040, Cc10_g06110, Cc10_g06180, Cc10_g06760, Cc10_g07420, Cc10_g07760, Cc10_g08050, Cc10_g08110, Cc10_g09460, Cc10_g09740, Cc10_g10850, Cc10_g11050,
Cc10_g12060, Cc10_g12110, Cc10_g13170, Cc10_g14760, Cc10_g14840, Cc10_g15090, Cc10_g15150, Cc11_g00690, Cc11_g01070, Cc11_g01520, Cc11_g02140, Cc11_g02160, Cc11_g02860, Cc11_g03100, Cc11_g03640, Cc11_g04120, Cc11_g04190, Cc11_g04220, Cc11_g04390, Cc11_g04530, Cc11_g04580, Cc11_g04590, Cc11_g05050, Cc11_g05090, Cc11_g05540,
Cc11_g06410, Cc11_g07110, Cc11_g08100, Cc11_g08700, Cc11_g09290, Cc11_g09410, Cc11_g10710, Cc11_g11290, Cc11_g11540, Cc11_g11810, Cc11_g11820, Cc11_g11870, Cc11_g13460, Cc11_g14070, Cc11_g14340, Cc11_g15110, Cc11_g15340, Cc11_g15400, Cc11_g15720, Cc11_g15750, Cc11_g16070, Cc11_g16490, Cc11_g16840, Cc11_g17030

Regulon: Cc08_g16400 targets
